# Coenzyme metabolism > FMN/FAD biosynthesis > riboflavin kinase

Organism: Schrenkiella parvula
Source: MapMan bin assignment (PLAZA 5.0)

Genes assigned to this bin (1):
- Sp7g19590

Identifier: 7.10.9
Parent bin: Coenzyme metabolism > FMN/FAD biosynthesis
